Organism: Bradyrhizobium cytisi. Proteins placed by automatic annotation (unreviewed entries).

Other members. Genes: acpP (FXB38_21290, A0A5S4WP48)

Pathway: KDO(2)-lipid A biosynthesis (glycolipid biosynthesis) in Bradyrhizobium cytisi.
